# Valine, leucine and isoleucine biosynthesis - Chromobacterium phragmitis IIBBL 274-1
KEGG pathway chrb00290
Organism: Chromobacterium phragmitis IIBBL 274-1 (Prokaryotes > Bacteria > Betaproteobacteria > Chromobacterium)
Genes are placed on KEGG's reference pathway by orthology. The organism may not use every step.
Class: Metabolism > Amino acid metabolism

Valine/isoleucine biosynthesis, pyruvate => valine / 2-oxobutanoate => isoleucine (module M00019, complete in this genome)
Step 1: Pyruvate => (S)-2-Acetolactate. (S)-2-Acetolactate + CO2 <=> 2 Pyruvate (R00226, EC 2.2.1.6). Catalysed by acetolactate synthase I/II/III large subunit: ilvB (DK843_11865); acetolactate synthase I/III small subunit: DK843_11860.
Step 2: (S)-2-Acetolactate <=> 3-Hydroxy-3-methyl-2-oxobutanoic acid (R05071, EC 1.1.1.86). Catalysed by ketol-acid reductoisomerase: DK843_11855.
Step 3: 3-Hydroxy-3-methyl-2-oxobutanoic acid <=> (R)-2,3-Dihydroxy-3-methylbutanoate. (R)-2,3-Dihydroxy-3-methylbutanoate + NADP+ <=> 3-Hydroxy-3-methyl-2-oxobutanoic acid + NADPH + H+ (R04440, EC 1.1.1.86). Catalysed by ketol-acid reductoisomerase: DK843_11855.
  Alternative to steps 2-3: (S)-2-Acetolactate => (R)-2,3-Dihydroxy-3-methylbutanoate. (R)-2,3-Dihydroxy-3-methylbutanoate + NADP+ <=> (S)-2-Acetolactate + NADPH + H+ (R04439, EC 1.1.1.86). Catalysed by ketol-acid reductoisomerase: DK843_11855.
Step 4: (R)-2,3-Dihydroxy-3-methylbutanoate => 3-Methyl-2-oxobutanoic acid. (R)-2,3-Dihydroxy-3-methylbutanoate <=> 3-Methyl-2-oxobutanoic acid + H2O (R04441, EC 4.2.1.9). Catalysed by dihydroxy-acid dehydratase: DK843_19485.
Step 5: 3-Methyl-2-oxobutanoic acid => L-Valine. L-Valine + 2-Oxoglutarate <=> 3-Methyl-2-oxobutanoic acid + L-Glutamate (R01214, EC 2.6.1.42). Catalysed by branched-chain amino acid aminotransferase: DK843_00725.
Step 6: New starting compound: 2-Oxobutanoate => (S)-2-Aceto-2-hydroxybutanoate. Pyruvate + 2-Oxobutanoate <=> (S)-2-Aceto-2-hydroxybutanoate + CO2 (R08648, EC 2.2.1.6). Catalysed by acetolactate synthase I/II/III large subunit: ilvB; acetolactate synthase I/III small subunit: DK843_11860.
Step 7: (S)-2-Aceto-2-hydroxybutanoate <=> (R)-3-Hydroxy-3-methyl-2-oxopentanoate (R05069, EC 1.1.1.86). Catalysed by ketol-acid reductoisomerase: DK843_11855.
Step 8: (R)-3-Hydroxy-3-methyl-2-oxopentanoate <=> (R)-2,3-Dihydroxy-3-methylpentanoate. (R)-2,3-Dihydroxy-3-methylpentanoate + NADP+ <=> (R)-3-Hydroxy-3-methyl-2-oxopentanoate + NADPH + H+ (R05068, EC 1.1.1.86). Catalysed by ketol-acid reductoisomerase: DK843_11855.
Step 9: (R)-2,3-Dihydroxy-3-methylpentanoate => (S)-3-Methyl-2-oxopentanoic acid. (R)-2,3-Dihydroxy-3-methylpentanoate <=> (S)-3-Methyl-2-oxopentanoic acid + H2O (R05070, EC 4.2.1.9). Catalysed by dihydroxy-acid dehydratase: DK843_19485.
Step 10: (S)-3-Methyl-2-oxopentanoic acid => L-Isoleucine. L-Isoleucine + 2-Oxoglutarate <=> (S)-3-Methyl-2-oxopentanoic acid + L-Glutamate (R02199, EC 2.6.1.42). Catalysed by branched-chain amino acid aminotransferase: DK843_00725.

Leucine biosynthesis, 2-oxoisovalerate => 2-oxoisocaproate (module M00432, complete in this genome)
Step 1: 3-Methyl-2-oxobutanoic acid + Acetyl-CoA => alpha-Isopropylmalate. alpha-Isopropylmalate + CoA <=> Acetyl-CoA + 3-Methyl-2-oxobutanoic acid + H2O (R01213, EC 2.3.3.13). Catalysed by 2-isopropylmalate synthase: DK843_11830.
Step 2: alpha-Isopropylmalate <=> (2R,3S)-3-Isopropylmalate. alpha-Isopropylmalate <=> 2-Isopropylmaleate + H2O (R03968, EC 4.2.1.33). Catalysed by 3-isopropylmalate/(R)-2-methylmalate dehydratase large subunit: leuC (DK843_00825), leuC (DK843_03800); 3-isopropylmalate/(R)-2-methylmalate dehydratase small subunit: leuD (DK843_00820), leuD (DK843_03790). Then: (2R,3S)-3-Isopropylmalate <=> 2-Isopropylmaleate + H2O (R04001, EC 4.2.1.33). Catalysed by 3-isopropylmalate/(R)-2-methylmalate dehydratase large subunit: leuC; 3-isopropylmalate/(R)-2-methylmalate dehydratase small subunit: leuD.
Step 3: (2R,3S)-3-Isopropylmalate => 4-Methyl-2-oxopentanoate. (2R,3S)-3-Isopropylmalate + NAD+ <=> (2S)-2-Isopropyl-3-oxosuccinate + NADH + H+ (R04426, EC 1.1.1.85). Catalysed by 3-isopropylmalate dehydrogenase: leuB (DK843_03770). Then: 4-Methyl-2-oxopentanoate + CO2 <=> (2S)-2-Isopropyl-3-oxosuccinate (R01652). Non-enzymatic.

Isoleucine biosynthesis, pyruvate => 2-oxobutanoate (module M00535, partly present)
Step 1: Pyruvate => (R)-2-Methylmalate. Reaction R07399. No gene is listed for this step.
Step 2: (R)-2-Methylmalate => 2-Methylmaleate. (R)-2-Methylmalate <=> 2-Methylmaleate + H2O (R03896, EC 4.2.1.35). Catalysed by 3-isopropylmalate/(R)-2-methylmalate dehydratase large subunit: leuC; 3-isopropylmalate/(R)-2-methylmalate dehydratase small subunit: leuD.
Step 3: 2-Methylmaleate => D-erythro-3-Methylmalate. 2-Methylmaleate + H2O <=> D-erythro-3-Methylmalate (R03898, EC 4.2.1.35). Catalysed by 3-isopropylmalate/(R)-2-methylmalate dehydratase large subunit: leuC; 3-isopropylmalate/(R)-2-methylmalate dehydratase small subunit: leuD.
Step 4: D-erythro-3-Methylmalate => 2-Oxobutanoate. 2-Oxobutanoate + CO2 + NADH + H+ <=> D-erythro-3-Methylmalate + NAD+ (R00994, EC 1.1.1.85). Catalysed by 3-isopropylmalate dehydrogenase: leuB.

Further reactions
  L-Threonine => 2-Oxobutanoate. L-Threonine <=> 2-Oxobutanoate + Ammonia (R00996, EC 4.3.1.19). Catalysed by threonine dehydratase: ilvA (DK843_05660), DK843_06400; L-serine/L-threonine ammonia-lyase: DK843_00490.
  3-Methyl-2-oxobutanoic acid <=> L-Valine. L-Valine + Pyruvate <=> 3-Methyl-2-oxobutanoic acid + L-Alanine (R01215, EC 2.6.1.66). Catalysed by alanine-synthesizing transaminase: DK843_17935.
  L-Leucine <=> 4-Methyl-2-oxopentanoate. L-Leucine + 2-Oxoglutarate <=> 4-Methyl-2-oxopentanoate + L-Glutamate (R01090, EC 2.6.1.42). Catalysed by branched-chain amino acid aminotransferase: DK843_00725.

Modules complete in this genome
  Valine/isoleucine biosynthesis, pyruvate => valine / 2-oxobutanoate => isoleucine (M00019)
  Isoleucine biosynthesis, threonine => 2-oxobutanoate => isoleucine (M00570)
  Leucine biosynthesis, 2-oxoisovalerate => 2-oxoisocaproate (M00432)
